GDP-L-fucose biosynthesis via de novo pathway in Oryzias melastigma

Class: Nucleotide-sugar biosynthesis. Proteins placed by automatic annotation (unreviewed entries).

Sub-pathway: GDP-L-fucose from GDP-alpha-D-mannose
Step 1 of 2: GDP-mannose 4,6-dehydratase (EC 4.2.1.47). Genes: ENSOMEG00000014001.1 (A0A3B3DIR0)
  GDP-alpha-D-mannose = GDP-4-dehydro-alpha-D-rhamnose + H2O [RHEA:23820]

Not placed at a step:
Other members. Genes: ENSOMEG00000013720.1 (A0A3B3DI77)
